MapMan bin: Amino acid metabolism > biosynthesis > aspartate family > aspartate-derived amino acids > methionine > S-methylmethionine cycle > homocysteine S-methyltransferase
Species: Actinidia chinensis
Database: MapMan bin assignment (PLAZA 5.0)
Identifier: 4.1.2.2.6.3.1
Parent bin: Amino acid metabolism > biosynthesis > aspartate family > aspartate-derived amino acids > methionine > S-methylmethionine cycle

Genes assigned to this bin (5):
Actinidia08478, Actinidia13659, Actinidia21135, Actinidia24916, Actinidia25400
